Organism: Novosphingobium aerophilum. Proteins placed by automatic annotation (unreviewed entries).

Sub-pathway: L-isoleucine from 2-oxobutanoate
Step 1 of 4: acetolactate synthase (EC 2.2.1.6). Genes: ilvN (H7F49_02485, A0A7X1F535), ilvB (H7F49_02480, A0A7X1F570)
  2 pyruvate + H(+) = (2S)-2-acetolactate + CO2 [RHEA:25249]
Step 2 of 4: ketol-acid reductoisomerase (NADP(+)) (EC 1.1.1.86); ketol-acid reductoisomerase [NAD(P)(+)] (EC 1.1.1.383). Genes: ilvC (H7F49_02490, A0A7X1F539)
  (2R)-2,3-dihydroxy-3-methylbutanoate + NADP(+) = (2S)-2-acetolactate + NADPH + H(+) [RHEA:22068]
  (2R,3R)-2,3-dihydroxy-3-methylpentanoate + NADP(+) = (S)-2-ethyl-2-hydroxy-3-oxobutanoate + NADPH + H(+) [RHEA:13493]
Step 3 of 4: dihydroxy-acid dehydratase (EC 4.2.1.9). Genes: ilvD (H7F49_09735, A0A7X1F829)
  (2R,3R)-2,3-dihydroxy-3-methylpentanoate = (S)-3-methyl-2-oxopentanoate + H2O [RHEA:27694]
  (2R)-2,3-dihydroxy-3-methylbutanoate = 3-methyl-2-oxobutanoate + H2O [RHEA:24809]
Step 4 of 4: branched-chain-amino-acid transaminase (EC 2.6.1.42). Genes: H7F49_15665 (A0A7X1F9Z5)
  L-leucine + 2-oxoglutarate = 4-methyl-2-oxopentanoate + L-glutamate [RHEA:18321]
  L-valine + 2-oxoglutarate = 3-methyl-2-oxobutanoate + L-glutamate [RHEA:24813]
  L-isoleucine + 2-oxoglutarate = (S)-3-methyl-2-oxopentanoate + L-glutamate [RHEA:24801]

Pathway: L-isoleucine biosynthesis (amino-acid biosynthesis) in Novosphingobium aerophilum.
